Purine synthesis in Streptococcus sanguinis SK1057
Subsystem of AGORA2 Streptococcus sanguinis SK1057, a genome-scale metabolic model of Streptococcus sanguinis SK1057, version 2.01. It holds 11 reactions and 11 genes.

1. adenylsuccinate lyase, EC 4.3.2.2
   N6-(1,2-Dicarboxyethyl)-AMP <-> AMP + Fumarate  (cytosol)
   Genes: (HMPREF9394_RS10320 or WP_002907678.1) or (WP_002907678.1 or HMPREF9394_RS10320)
   Rhea 16856; KEGG R01083; MetaNetX MNXR95493

2. adenylosuccinate lyase, EC 4.3.2.2
   (S)-2-[5-Amino-1-(5-phospho-D-ribosyl)imidazole-4-carboxamido]succinate <-> 5-Amino-1-(5-Phospho-D-ribosyl)imidazole-4-carboxamide + Fumarate  (cytosol)
   Genes: (HMPREF9394_RS10320 or WP_002907678.1) or (HMPREF9394_RS10320 or WP_002907678.1)
   MetaNetX MNXR95494

3. Phosphoribosylaminoimidazolecarboxamide Formyltransferase, EC 2.1.2.3
   10-Formyltetrahydrofolate + 5-Amino-1-(5-Phospho-D-ribosyl)imidazole-4-carboxamide <-> 5-Formamido-1-(5-phospho-D-ribosyl)imidazole-4-carboxamide + 5,6,7,8-Tetrahydrofolate  (cytosol)
   Genes: 888821.3.168_12.peg
   Rhea 22195; KEGG R04560; MetaNetX MNXR95639

4. IMP Cyclohydrolase, EC 2.1.2.3, 3.5.4.10
   H2O + IMP <-> 5-Formamido-1-(5-phospho-D-ribosyl)imidazole-4-carboxamide  (cytosol)
   Genes: 888821.3.168_12.peg
   Rhea 18448; KEGG R01127; MetaNetX MNXR100783

5. Glutamine Phosphoribosyldiphosphate Amidotransferase, EC 2.4.2.14
   L-glutamine + H2O + 5-Phospho-alpha-D-ribose 1-diphosphate -> L-glutamate + Diphosphate + 5-Phospho-beta-D-ribosylamine  (cytosol)
   Genes: 888821.3.165.peg
   Rhea 14908; KEGG R01072; MetaNetX MNXR100287

6. phosphoribosylglycinamide synthetase, EC 6.3.4.13
   ATP + Glycine + 5-Phospho-beta-D-ribosylamine -> ADP + N1-(5-Phospho-D-ribosyl)glycinamide + H+ + phosphate  (cytosol)
   Genes: 888821.3.170.peg
   MetaNetX MNXR69784

7. phosphoribosylglycinamide formyltransferase, irreversible, EC 2.1.2.2
   10-Formyltetrahydrofolate + N1-(5-Phospho-D-ribosyl)glycinamide -> N2-Formyl-N1-(5-phospho-D-ribosyl)glycinamide + H+ + 5,6,7,8-Tetrahydrofolate  (cytosol)
   Genes: 888821.3.167_3.peg
   MetaNetX MNXR2551

8. Phosphoribosylformylglycinamidine Synthase, EC 6.3.5.3
   ATP + N2-Formyl-N1-(5-phospho-D-ribosyl)glycinamide + L-glutamine + H2O -> ADP + 2-(Formamido)-N1-(5-phospho-D-ribosyl)acetamidine + L-glutamate + H+ + phosphate  (cytosol)
   Genes: 888821.3.164_5_6.peg or 888821.3.164_5_6.peg
   MetaNetX MNXR103165

9. phosphoribosylaminoimidazole synthase, EC 6.3.3.1
   ATP + 2-(Formamido)-N1-(5-phospho-D-ribosyl)acetamidine -> ADP + 5-amino-1-(5-phospho-D-ribosyl)imidazole + 2 H+ + phosphate  (cytosol)
   Genes: 888821.3.166_8.peg
   MetaNetX MNXR103157

10. Phosphoribosylaminoimidazole carboxylase, EC 4.1.1.21
   5-amino-1-(5-phospho-D-ribosyl)imidazole + ATP + Bicarbonate -> 5-amino-1-(5-phospho-D-ribosyl)imidazole-4-carboxylate + ADP + H+ + phosphate  (cytosol)
   Genes: 888821.3.171_22.peg or 888821.3.172_9.peg
   MetaNetX MNXR79878

11. phosphoribosylaminoimidazolesuccinocarboxamide synthase, EC 6.3.2.6
   5-amino-1-(5-phospho-D-ribosyl)imidazole-4-carboxylate + L-aspartate + ATP -> (S)-2-[5-Amino-1-(5-phospho-D-ribosyl)imidazole-4-carboxamido]succinate + ADP + H+ + phosphate  (cytosol)
   Genes: 888821.3.163_10.peg
   MetaNetX MNXR103158